Adenosylcobalamin biosynthesis in Melghiribacillus thermohalophilus

Class: Cofactor biosynthesis. Proteins placed by automatic annotation (unreviewed entries).

Sub-pathway: adenosylcobalamin from cob(II)yrinate a,c-diamide
Step 2 of 7: corrinoid adenosyltransferase (EC 2.5.1.17). Genes: EDD68_1264 (A0A4R3MS92)
  2 cob(II)yrinate a,c diamide + reduced [electron-transfer flavoprotein] + 2 ATP = 2 adenosylcob(III)yrinate a,c-diamide + 2 triphosphate + oxidized [electron-transfer flavoprotein] + 3 H(+) [RHEA:11528]
  2 cob(II)alamin + reduced [electron-transfer flavoprotein] + 2 ATP = 2 adenosylcob(III)alamin + 2 triphosphate + oxidized [electron-transfer flavoprotein] + 3 H(+) [RHEA:28671]
